Pathway: Porphyrin metabolism - Salpingoeca rosetta
KEGG pathway sre00860
Organism: Salpingoeca rosetta (Eukaryotes > Protists > other Opisthokonta > Choanoflagellates)
Projected from a reference pathway through KEGG orthologs, so not all of it need apply to this organism.
Class: Metabolism > Metabolism of cofactors and vitamins

Porphyrins are a group of chemical compounds with the backbone ring structure consisting of four linked pyrrole units. Metal complexes of porphyrins, as well as those of corrinoids with the one-carbon shorter ring structure, play important biological roles. They include iron-containing heme, magnesium-containing chlorophyll, nickel-containing coenzyme F430 and cobalt-containing cobamide (such as vitamin B12 coenzyme) as shown in this map.

## Heme biosynthesis, plants and bacteria, glutamate => heme (module M00121, partly present)
1. L-Glutamate => L-Glutamyl-tRNA(Glu). tRNA(Glu) + L-Glutamate + ATP <=> L-Glutamyl-tRNA(Glu) + Diphosphate + AMP (R05578, EC 6.1.1.17). Catalysed by glutamyl-tRNA synthetase: PTSG_11704; bifunctional glutamyl/prolyl-tRNA synthetase: PTSG_05484.
2. L-Glutamyl-tRNA(Glu) => (S)-4-Amino-5-oxopentanoate. Reaction R04109. No gene is listed for this step.
3. (S)-4-Amino-5-oxopentanoate => 5-Aminolevulinate. Reaction R02272. No gene is listed for this step.
4. 5-Aminolevulinate => Porphobilinogen. 2 5-Aminolevulinate <=> Porphobilinogen + 2 H2O (R00036, EC 4.2.1.24). Catalysed by porphobilinogen synthase: PTSG_03984.
5. Porphobilinogen => Hydroxymethylbilane. Reaction R00084. No gene is listed for this step.
6. Hydroxymethylbilane => Uroporphyrinogen III. Hydroxymethylbilane <=> Uroporphyrinogen III + H2O (R03165, EC 4.2.1.75). Catalysed by uroporphyrinogen-III synthase: PTSG_00828.
7. Uroporphyrinogen III => Coproporphyrinogen III. Uroporphyrinogen III <=> Coproporphyrinogen III + 4 CO2 (R03197, EC 4.1.1.37). Catalysed by uroporphyrinogen decarboxylase: PTSG_12432.
8. Coproporphyrinogen III => Protoporphyrinogen IX. Coproporphyrinogen III + Oxygen <=> Protoporphyrinogen IX + 2 CO2 + 2 H2O (R03220, EC 1.3.3.3). Catalysed by coproporphyrinogen III oxidase: PTSG_04467.
9. Protoporphyrinogen IX => Protoporphyrin. Protoporphyrinogen IX + 3 Oxygen <=> Protoporphyrin + 3 Hydrogen peroxide (R03222, EC 1.3.3.4). Catalysed by protoporphyrinogen/coproporphyrinogen III oxidase: PTSG_06334.
10. Protoporphyrin => Heme. Reaction R00310. No gene is listed for this step.

## Further reactions
- Cob(II)yrinate a,c diamide => Adenosyl cobyrinate a,c diamide. 2 ATP + 2 Cob(II)yrinate a,c diamide + [Reduced NADPH---hemoprotein reductase] <=> 2 Triphosphate + 2 Adenosyl cobyrinate a,c diamide + [Oxidized NADPH---hemoprotein reductase] (R12184, EC 2.5.1.17). Catalysed by cob(I)alamin adenosyltransferase: PTSG_11014, PTSG_12477.
- Coproporphyrinogen III => Coproporphyrin III. Coproporphyrinogen III + 3 Oxygen <=> Coproporphyrin III + 3 Hydrogen peroxide (R04178, EC 1.3.3.15). Catalysed by protoporphyrinogen/coproporphyrinogen III oxidase: PTSG_06334.
- Cob(I)yrinate a,c diamide => Adenosyl cobyrinate a,c diamide. Cob(I)yrinate a,c diamide + ATP <=> Adenosyl cobyrinate a,c diamide + Triphosphate (R05220, EC 2.5.1.17). Catalysed by cob(I)alamin adenosyltransferase: PTSG_11014, PTSG_12477.
- Uroporphyrinogen I => Coproporphyrinogen I. Uroporphyrinogen I <=> Coproporphyrinogen I + 4 CO2 (R04972, EC 4.1.1.37). Catalysed by uroporphyrinogen decarboxylase: PTSG_12432.
- Fe2+ => Fe3+. Oxygen + 4 Fe2+ + 4 H+ <=> 4 Fe3+ + 2 H2O (R00078, EC 1.16.3.1). Catalysed by frataxin: PTSG_05027.
- Bilirubin beta-diglucuronide => D-Urobilinogen. Bilirubin beta-diglucuronide + 2 H2O + 3 Reduced acceptor <=> D-Urobilinogen + 2 D-Glucuronate + 3 Acceptor (R04979, EC 3.2.1.31). Catalysed by beta-glucuronidase: PTSG_05914.
- Heme => Cytochrome c. Cytochrome c <=> Apocytochrome c + Heme (R02480, EC 4.4.1.17). Catalysed by cytochrome c heme-lyase: PTSG_04025, PTSG_07135.
- Heme => Heme O. Heme + H2O + trans,trans-Farnesyl diphosphate <=> Heme O + Diphosphate (R07411, EC 2.5.1.141). Catalysed by heme o synthase: PTSG_12134.
- Heme O => Heme A. Heme O + H2O + 2 Acceptor <=> Heme A + 2 Reduced acceptor (R07412, EC 1.17.99.9). Catalysed by heme a synthase: PTSG_09569.
- Cob(I)alamin => Cobamide coenzyme. ATP + Cob(I)alamin <=> Triphosphate + Cobamide coenzyme (R01492, EC 2.5.1.17). Catalysed by cob(I)alamin adenosyltransferase: PTSG_11014, PTSG_12477.
- Cobinamide => Adenosyl cobinamide. ATP + Cobinamide <=> Triphosphate + Adenosyl cobinamide (R07268, EC 2.5.1.17). Catalysed by cob(I)alamin adenosyltransferase: PTSG_11014, PTSG_12477.

## Compounds on the reference map, across all species
L-Glutamate; Heme; Glycine; L-Threonine; Cobamide coenzyme; 5-Aminolevulinate; Bilirubin; Biliverdin; Cytochrome c; Cob(II)alamin; Siroheme; Cob(I)alamin; Porphobilinogen; Aquacob(III)alamin; Hydroxymethylbilane; Uroporphyrinogen III; Protoporphyrinogen IX; Hemoglobin; Chlorophyllide; Protoporphyrin; Precorrin 2; Uroporphyrin III; 4,5-Dioxopentanoate; Cyanocobalamin; Protochlorophyllide; L-Glutamyl-tRNA(Glu); Transferrin[Fe(II)]2; Dimethylbenzimidazole; Transferrin[Fe(III)]2; (R)-1-Aminopropan-2-ol; Coproporphyrinogen III; Aminoimidazole ribotide; Magnesium protoporphyrin; (S)-4-Amino-5-oxopentanoate; D-1-Aminopropan-2-ol O-phosphate; Magnesium protoporphyrin monomethyl ester; N1-(5-Phospho-alpha-D-ribosyl)-5,6-dimethylbenzimidazole; Chlorophyll a; Chlorophyll b; Uroporphyrinogen I; Uroporphyrin I; Coproporphyrinogen I; Coproporphyrin I; Coproporphyrin III; Precorrin 3A; Cobyrinate; Cobinamide; alpha-Ribazole; Coenzyme F430; Sirohydrochlorin; Apoferritin; Apotransferrin; Oxyhemoglobin; Myoglobin; Cytochrome a; Catalase; Peroxidase; (3Z)-Phycocyanobilin; Bilirubin beta-diglucuronide; L-Urobilinogen; I-Urobilinogen; D-Urobilinogen; L-Urobilin; Urobilin; D-Urobilin; Pheophytin a; Bacteriopheophytin; (3Z)-Phycoerythrobilin; (3Z)-Phytochromobilin; Precorrin 6Y; Precorrin 6X; Hydrogenobyrinate; Precorrin 3B; Precorrin 4; Precorrin 8X; Precorrin 5; Hydrogenobyrinate a,c diamide; Cob(II)yrinate a,c diamide; Cob(I)yrinate a,c diamide; Adenosyl cobyrinate a,c diamide; Adenosyl cobyrinate hexaamide; Adenosyl cobinamide; Adenosyl cobinamide phosphate; Adenosine-GDP-cobinamide; Bacteriochlorophyll a; Bacteriochlorophyll b; Cobalt-sirohydrochlorin; Cobalt-precorrin 4; Cobalt-precorrin 6; Cobalt-dihydro-precorrin 6; Cobalt-precorrin 8; 15,16-Dihydrobiliverdin; 13(1)-Hydroxy-magnesium-protoporphyrin IX 13-monomethyl ester; 13(1)-Oxo-magnesium-protoporphyrin IX 13-monomethyl ester; Divinylprotochlorophyllide; Divinyl chlorophyllide a; Divinylchlorophyll a; Zn-Bacteriochlorophyll a; L-Threonine O-3-phosphate; Fe2+; Fe3+; Heme A; Heme O; Cobalt-precorrin 5A; Cobalt-precorrin 5B; Cobalt-precorrin 7; 7(1)-Hydroxychlorophyllide a; Chlorophyllide b; Cobalt-factor III; Pheophorbide a; Red chlorophyll catabolite; Pyropheophorbide a; Primary fluorescent chlorophyll catabolite; 7(1)-Hydroxychlorophyll a; 3-Vinylbacteriochlorophyllide a; 3-Hydroxyethylbacteriochlorophyllide a; 3-Hydroxyethylchlorophyllide a; Bacteriochlorophyllide a; Bacteriochlorophyllide b; 8-Ethyl-12-methyl-3-vinylbacteriochlorophyllide d; Bacteriochlorophyllide d; Bacteriochlorophyllide c; Bacteriochlorophyll d; Bacteriochlorophyll c; Ferritin; 5-Oxo-delta-bilirubin; Geranylgeranyl bacteriochlorophyllide a; Fe-coproporphyrin III; 8,12-Diethyl-3-vinylbacteriochlorophyllide d; 12-Ethyl-8-propyl-3-vinylbacteriochlorophyllide d; 12-Ethyl-8-isobutyl-3-vinylbacteriochlorophyllide d; 8-Ethyl-12-methylbacteriochlorophyllide d; 8,12-Diethylbacteriochlorophyllide d; 12-Ethyl-8-propylbacteriochlorophyllide d; 12-Ethyl-8-isobutylbacteriochlorophyllide d; Geranylgeranyl bacteriochlorophyllide b; Nickel-sirohydrochlorin; Nickel-sirohydrochlorin a,c-diamide; 15,17(3)-Seco-F430-17(3)-acid; Bacteriochlorophyllide e; Biliverdin-IX-delta; Biliverdin-IX-beta; 5-Hydroxybenzimidazole; 12,18-Didecarboxysiroheme; Dihydro-heme d1; Heme d1; 5-Methoxybenzimidazole; 5-Methoxy-6-methylbenzimidazole

## Related pathways
- Purine metabolism; Alanine, aspartate and glutamate metabolism; Glycine, serine and threonine metabolism; Riboflavin metabolism
